Riboflavin biosynthesis in Porphyromonas endodontalis ATCC 35406

Class: Cofactor biosynthesis. Proteins placed by automatic annotation (unreviewed entries).

Sub-pathway: 2-hydroxy-3-oxobutyl phosphate from D-ribulose 5-phosphate
Step 1 of 1: 3,4-dihydroxy-2-butanone-4-phosphate synthase (EC 4.1.99.12). Genes: ribB (POREN0001_1449, C3J911)
  D-ribulose 5-phosphate = (2S)-2-hydroxy-3-oxobutyl phosphate + formate + H(+) [RHEA:18457]
Step 1 of 1: 3,4-dihydroxy-2-butanone-4-phosphate synthase (EC 4.1.99.12); GTP cyclohydrolase II (EC 3.5.4.25). Genes: ribBA (POREN0001_1056, C3J9B5)
  D-ribulose 5-phosphate = (2S)-2-hydroxy-3-oxobutyl phosphate + formate + H(+) [RHEA:18457]
  GTP + 4 H2O = 2,5-diamino-6-hydroxy-4-(5-phosphoribosylamino)-pyrimidine + formate + 2 phosphate + 3 H(+) [RHEA:23704]

Sub-pathway: 5-amino-6-(D-ribitylamino)uracil from GTP
Step 2 of 4: diaminohydroxyphosphoribosylaminopyrimidine deaminase (EC 3.5.4.26); 5-amino-6-(5-phosphoribosylamino)uracil reductase (EC 1.1.1.193). Genes: ribD (POREN0001_1172, C3J7T0)
  2,5-diamino-6-hydroxy-4-(5-phosphoribosylamino)-pyrimidine + H2O + H(+) = 5-amino-6-(5-phospho-D-ribosylamino)uracil + NH4(+) [RHEA:21868]
  5-amino-6-(5-phospho-D-ribitylamino)uracil + NADP(+) = 5-amino-6-(5-phospho-D-ribosylamino)uracil + NADPH + H(+) [RHEA:17845]

Sub-pathway: riboflavin from 2-hydroxy-3-oxobutyl phosphate and 5-amino-6-(D-ribitylamino)uracil
Step 1 of 2: 6,7-dimethyl-8-ribityllumazine synthase (EC 2.5.1.78). Genes: ribH (POREN0001_1601, C3JAB3)
  (2S)-2-hydroxy-3-oxobutyl phosphate + 5-amino-6-(D-ribitylamino)uracil = 6,7-dimethyl-8-(1-D-ribityl)lumazine + phosphate + 2 H2O + H(+) [RHEA:26152]
